CDP-diacylglycerol biosynthesis in Zhihengliuella halotolerans

Class: Phospholipid metabolism. Proteins placed by automatic annotation (unreviewed entries).

Sub-pathway: CDP-diacylglycerol from sn-glycerol 3-phosphate
Step 3 of 3: phosphatidate cytidylyltransferase (EC 2.7.7.41). Genes: EV380_1533 (A0A4Q8ADU4)
  a 1,2-diacyl-sn-glycero-3-phosphate + CTP + H(+) = a CDP-1,2-diacyl-sn-glycerol + diphosphate [RHEA:16229]
